Organism: Terracoccus luteus. Proteins placed by automatic annotation (unreviewed entries).

Sub-pathway: N-formimidoyl-L-glutamate from L-histidine
Step 1 of 3: histidine ammonia-lyase (EC 4.3.1.3). Genes: DFJ68_3592 (A0A495Y451)
  L-histidine = trans-urocanate + NH4(+) [RHEA:21232]
Step 2 of 3: urocanate hydratase (EC 4.2.1.49). Genes: hutU (DFJ68_3593, A0A495Y3K1)
  4-imidazolone-5-propanoate = trans-urocanate + H2O [RHEA:13101]
Step 3 of 3: imidazolonepropionase (EC 3.5.2.7). Genes: hutI (DFJ68_3599, A0A495XZT4)
  4-imidazolone-5-propanoate + H2O = N-formimidoyl-L-glutamate [RHEA:23660]

Pathway: L-histidine degradation into L-glutamate (amino-acid degradation) in Terracoccus luteus.
